TCA cycle in Methanothermobacter thermautotrophicus Delta H

Genome GCF_000008645.1 (Euryarchaeota); 10 of 16 orthologous groups present.

- GltA, Citrate synthase (COG0372; EC 2.3.3.16): MTH_RS04550 (WP_010876593.1, 280 aa), MTH_RS08270 (WP_048061323.1, 292 aa)
- LeuB, Isocitrate dehydrogenase (COG0473; EC 1.1.1.42): MTH_RS00845 (WP_010875823.1, 331 aa), MTH_RS06640 (WP_048061040.1, 326 aa)
- SucD, Succinyl-CoA synthetase, alpha subunit (COG0074; EC 6.2.1.5): MTH_RS02620 (WP_083750467.1, 288 aa)
- SucC, Succinyl-CoA synthetase, beta subunit (COG0045; EC 6.2.1.5): MTH_RS04905 (WP_010876667.1, 365 aa)
- SdhA, Succinate dehydrogenase, flavoprotein subunit (COG1053; EC 1.3.5.1): MTH_RS07175 (WP_048061070.1, 552 aa)
- SdhB/FrdB, Succinate dehydrogenase, Fe-S protein subunit (COG0479; EC 1.3.5.1): MTH_RS08865 (WP_048061157.1, 488 aa)
- TtdA, Fumarate hydratase class I, N-terminal domain (COG1951; EC 4.2.1.2): MTH_RS04555 (WP_010876594.1, 280 aa), MTH_RS08315 (WP_010877341.1, 281 aa)
- FumA, Fumarate hydratase class I, C-terminal domain (COG1838; EC 4.2.1.2): MTH_RS09170 (WP_143485798.1, 222 aa)
- Mdh, Malate dehydrogenase (COG0039; EC 1.1.1.37): MTH_RS00860 (WP_010875827.1, 325 aa)
- AllD, Malate dehydrogenase (COG2055; EC 1.1.1.37): MTH_RS05735 (WP_010876829.1, 341 aa)
Not found in this genome: AcnA (COG1048), AcnB (COG1049), Icd (COG0538), IcdM (COG2838), SucA (COG0567), FumC (COG0114)
